IMP biosynthesis via de novo pathway in Colletotrichum tofieldiae

Class: Purine metabolism. Proteins placed by automatic annotation (unreviewed entries).

Sub-pathway: IMP from 5-formamido-1-(5-phospho-D-ribosyl)imidazole-4-carboxamide
Step 1 of 1: IMP cyclohydrolase (EC 3.5.4.10); phosphoribosylaminoimidazolecarboxamide formyltransferase (EC 2.1.2.3). Genes: CT0861_08503 (A0A166RD18)
  IMP + H2O = 5-formamido-1-(5-phospho-D-ribosyl)imidazole-4-carboxamide [RHEA:18445]
  (6R)-10-formyltetrahydrofolate + 5-amino-1-(5-phospho-beta-D-ribosyl)imidazole-4-carboxamide = 5-formamido-1-(5-phospho-D-ribosyl)imidazole-4-carboxamide + (6S)-5,6,7,8-tetrahydrofolate [RHEA:22192]

Sub-pathway: N(2)-formyl-N(1)-(5-phospho-D-ribosyl)glycinamide from N(1)-(5-phospho-D-ribosyl)glycinamide (10-formyl THF route)
Step 1 of 1: phosphoribosylglycinamide formyltransferase 1 (EC 2.1.2.2). Genes: CT0861_01507 (A0A166UJ12)
  N(1)-(5-phospho-beta-D-ribosyl)glycinamide + (6R)-10-formyltetrahydrofolate = N(2)-formyl-N(1)-(5-phospho-beta-D-ribosyl)glycinamide + (6S)-5,6,7,8-tetrahydrofolate + H(+) [RHEA:15053]

Sub-pathway: 5-amino-1-(5-phospho-D-ribosyl)imidazole from N(2)-formyl-N(1)-(5-phospho-D-ribosyl)glycinamide
Step 1 of 2: phosphoribosylformylglycinamidine synthase (EC 6.3.5.3). Genes: CT0861_00008 (A0A166RKV7)
  N(2)-formyl-N(1)-(5-phospho-beta-D-ribosyl)glycinamide + L-glutamine + ATP + H2O = 2-formamido-N(1)-(5-O-phospho-beta-D-ribosyl)acetamidine + L-glutamate + ADP + phosphate + H(+) [RHEA:17129]
Step 2 of 2: phosphoribosylformylglycinamidine cyclo-ligase (EC 6.3.3.1). Genes: CT0861_03321 (A0A166XR72)
  2-formamido-N(1)-(5-O-phospho-beta-D-ribosyl)acetamidine + ATP = 5-amino-1-(5-phospho-beta-D-ribosyl)imidazole + ADP + phosphate + H(+) [RHEA:23032]
Step 2 of 2: phosphoribosylformylglycinamidine cyclo-ligase (EC 6.3.3.1); phosphoribosylamine--glycine ligase (EC 6.3.4.13). Genes: CT0861_00689 (A0A161VYH2)
  2-formamido-N(1)-(5-O-phospho-beta-D-ribosyl)acetamidine + ATP = 5-amino-1-(5-phospho-beta-D-ribosyl)imidazole + ADP + phosphate + H(+) [RHEA:23032]
  5-phospho-beta-D-ribosylamine + glycine + ATP = N(1)-(5-phospho-beta-D-ribosyl)glycinamide + ADP + phosphate + H(+) [RHEA:17453]

Sub-pathway: 5-amino-1-(5-phospho-D-ribosyl)imidazole-4-carboxylate from 5-amino-1-(5-phospho-D-ribosyl)imidazole (carboxylase route)
Step 1 of 1: phosphoribosylaminoimidazole carboxylase (EC 4.1.1.21). Genes: CT0861_08662 (A0A161VGI6)
  5-amino-1-(5-phospho-D-ribosyl)imidazole-4-carboxylate + H(+) = 5-amino-1-(5-phospho-beta-D-ribosyl)imidazole + CO2 [RHEA:10792]

Not placed at a step:
Other members. Genes: CT0861_04148 (A0A166LV74)
